Organism: Beta vulgaris subsp. vulgaris
Source: MapMan bin assignment (MapMan store resource 534)

RAB-GTPase activities (38):
bv_007960_yxjx, bv6_132690_giiy, bv9_217600_ogiw, bv8_196200_qjnt, bv9_211500_wxdt, bv7_174450_prka, bv7_173130_kpec, bv4_086220_aswf, bv_005650_tayg, bv4_084640_hwfw, bv8_181210_fdgq, bv3_065050_kqqm, bv2_029560_asen, bv9_202230_wjfe, bv2_031820_ftgj, bv9_209260_snnj, bv6_135100_ymzn, bv9_220710_ipdk, bv6_145030_umce, bv1_012390_utfq, bv7_159510_njiz, bv6_145160_ninj, bv5_105030_epem, bv6_143370_zjmi, bv6_139150_ytdd,
bv_011480_ohdg, bv2_025630_ghsd, bv6_138500_pnhr, bv3_060830_mrqd, bv7_179280_esqh, bv6_130170_xheg, bv1_017560_qwhr, bv7_162610_uszn, bv9_208920_ueiu, bv8_196470_rfhf, bv8_182270_tdej, bv1_002590_nyks, bv5_105780_okuq

Golgin-mediated (8):
bv1_003900_ixnx, bv5_110790_soxf, bv5_111870_uskm, bv5_113210_iwck, bv6_130790_koge, bv8_197260_srqr, bv9_221100_dgic, bv_041600_qxmo

RAB-GTPase activation (15):
bv2_025940_hmzu, bv2_046000_nrqg, bv3_051160_rkje, bv3_057880_njpr, bv3_057910_ruxi, bv3_065810_mqqh, bv3_066920_ngpq, bv4_085680_ocjg, bv4_091880_qpdc, bv5_103960_xemt, bv7_165260_nqcy, bv7_180760_jqrg, bv8_193890_egrq, bv8_194410_ccyd, bv8_198040_icon

RAB-GTPase guanyl-nucleotide exchange (1):
bv9_203090_omzr

RAB-GTPase membrane association (14):
bv2_044550_piot bv3_059480_uiad bv4_082180_zgyy bv4_086800_ejqk bv5_103390_prkc bv5_126410_cetj bv6_145750_yatf bv7_168870_cizj bv7_174980_axjd bv7_176640_cxer bv8_199080_piqm bv9_211450_phhx bv9_221540_dxpk bv_008070_uqhx

RAB5-RAB7-dependent (10):
bv8_196200_qjnt, bv9_220710_ipdk, bv9_209310_dsux, bv1_000470_gnit, bv6_147190_zeke, bv4_084640_hwfw, bv_011480_ohdg, bv9_219290_swah, bv2_045230_dzef, bv2_030590_mryg

TRAPP-II complex-specific components (5):
bv2_031030_dptm bv4_087330_rqdh bv6_154660_tgtg bv8_183560_pofo bv9_213830_oprt

TRAPP-III-complex-specific components (3):
bv5_109810_yqog, bv6_136130_ciem, bv6_135510_gpuw

GARP/EARP complexes (5):
bv9_225400_oecr, bv9_211570_yucj, bv5_121760_zmqi, bv3_050170_syzq, bv5_121480_ccpo

HOPS/CORVET complexes (9):
bv1_002170_cste bv1_012410_pksz bv8_188900_kgzg bv6_128740_ugqr bv5_111440_pcpc bv7_161380_zdnz bv4_093580_cxww bv9_208980_dywi bv_023650_okeg

MapMan bin: Vesicle trafficking > multi-pathway trafficking regulation > vesicle tethering
Identifier: 22.5.2
Parent bin: Vesicle trafficking > multi-pathway trafficking regulation
Child terms with annotated genes: Vesicle trafficking > multi-pathway trafficking regulation > vesicle tethering > RAB-GTPase activities (38); Vesicle trafficking > multi-pathway trafficking regulation > vesicle tethering > Golgin-mediated tethering (8); Vesicle trafficking > multi-pathway trafficking regulation > vesicle tethering > RAB-GTPase activation (15); Vesicle trafficking > multi-pathway trafficking regulation > vesicle tethering > RAB-GTPase guanyl-nucleotide exchange (1); Vesicle trafficking > multi-pathway trafficking regulation > vesicle tethering > RAB-GTPase membrane association (14); Vesicle trafficking > multi-pathway trafficking regulation > vesicle tethering > RAB5-RAB7-dependent pathway (10); Vesicle trafficking > multi-pathway trafficking regulation > vesicle tethering > TRAPP-II complex-specific components (5); Vesicle trafficking > multi-pathway trafficking regulation > vesicle tethering > TRAPP-III-complex-specific components (3); Vesicle trafficking > multi-pathway trafficking regulation > vesicle tethering > GARP/EARP complexes (5); Vesicle trafficking > multi-pathway trafficking regulation > vesicle tethering > HOPS/CORVET tethering complexes (9)
